A KEGG organism pathway
Organism: Citrus x clementina (clementine) (Eukaryotes > Plants > Eudicots > Rue family)
Derived from the reference map by orthology, which does not show that the pathway is active here.

Reactions
- L-Aspartate => 4-Phospho-L-aspartate. ATP + L-Aspartate <=> ADP + 4-Phospho-L-aspartate (R00480, EC 2.7.2.4). Catalysed by aspartate kinase: CICLE_v10014778mg; bifunctional aspartokinase / homoserine dehydrogenase 1: CICLE_v10023926mg, CICLE_v10018756mg.
- Sulfate => Adenylyl sulfate. ATP + Sulfate <=> Diphosphate + Adenylyl sulfate (R00529, EC 2.7.7.4). Catalysed by 3'-phosphoadenosine 5'-phosphosulfate synthase: CICLE_v10001007mg, CICLE_v10004927mg.
- Pyruvate + L-Aspartate 4-semialdehyde => (2S,4S)-4-Hydroxy-2,3,4,5-tetrahydrodipicolinate. L-Aspartate 4-semialdehyde + Pyruvate <=> (2S,4S)-4-Hydroxy-2,3,4,5-tetrahydrodipicolinate + H2O (R10147, EC 4.3.3.7). Catalysed by 4-hydroxy-tetrahydrodipicolinate synthase: CICLE_v10001621mg.
- (2S,4S)-4-Hydroxy-2,3,4,5-tetrahydrodipicolinate => 2,3,4,5-Tetrahydrodipicolinate. 2,3,4,5-Tetrahydrodipicolinate + NAD+ + H2O <=> (2S,4S)-4-Hydroxy-2,3,4,5-tetrahydrodipicolinate + NADH + H+ (R04198, EC 1.17.1.8). Catalysed by 4-hydroxy-tetrahydrodipicolinate reductase: CICLE_v10020914mg.
- (2S,4S)-4-Hydroxy-2,3,4,5-tetrahydrodipicolinate => 2,3,4,5-Tetrahydrodipicolinate. 2,3,4,5-Tetrahydrodipicolinate + NADP+ + H2O <=> (2S,4S)-4-Hydroxy-2,3,4,5-tetrahydrodipicolinate + NADPH + H+ (R04199, EC 1.17.1.8). Catalysed by 4-hydroxy-tetrahydrodipicolinate reductase: CICLE_v10020914mg.

Other genes on the map
- CICLE_v10015633mg: hypothetical protein [K00133; EC 1.2.1.11]

Compounds on the reference map, across all species
S-Adenosyl-L-methionine; Pyruvate; L-Aspartate; Sulfate; L-Arginine; L-Serine; L-Tyrosine; L-Threonine; Adenylyl sulfate; L-Aspartate 4-semialdehyde; Isonocardicin A; 3-(4-Hydroxyphenyl)pyruvate; Nocardicin E; Nocardicin A; 4-Phospho-L-aspartate; (S)-4-Hydroxymandelate; 4-Hydroxyphenylglyoxylate; 2,3,4,5-Tetrahydrodipicolinate; N-Acetyl-L-2-amino-6-oxopimelate; L-4-Hydroxyphenylglycine; SQ 26180; Nocardicin C; Isonocardicin C; Nocardicin G; (2S,4S)-4-Hydroxy-2,3,4,5-tetrahydrodipicolinate; C20911; C20912; C20913; C20914; C20915; C20916; Tabtoxin; Tabtoxinine-beta-lactam; Isotabtoxin; Tabtoxinine-delta-lactam; N1-Acetyl-tabtoxinine-beta-lactam; Sulfazecin; MM 42842; 3alpha-Hydroxy-3-aminoacylmonobactamic acid

The pathway described above: Monobactam biosynthesis - Citrus x clementina (clementine)
KEGG pathway cic00261
Class: Metabolism > Biosynthesis of other secondary metabolites

Monobactams are beta-lactam antibiotics containing a monocyclic beta-lactam nucleus, which is structurally different from penicillin and cephalosporin core structures with another fused ring. This diagram shows biosynthesis of nocardicin A, a naturally occurring monobactam, via the pentapeptide formed by condensation of L-4-hydroxyphenylglycine (L-pHPG), L-arginine and L-serine. Other naturally occurring monobactams are also shown but the biosynthetic pathway is not yet fully characterized. Sulfazecin and other 3-aminomonobactamic acid derivatives are derived from serine or threonine, and tabtoxinine-beta-lactam is a phytotoxin. Aztreonam, a synthetic monobactam originally isolated as SQ 26,180 from Chromobacterium violaceum, is the first clinically used monobactam.

Related pathways
- Alanine, aspartate and glutamate metabolism; Glycine, serine and threonine metabolism; Lysine biosynthesis; Phenylalanine, tyrosine and tryptophan biosynthesis
